# Biosynthesis of various plant secondary metabolites - Chromobacterium violaceum
KEGG pathway cvi00999
Organism: Chromobacterium violaceum (Prokaryotes > Bacteria > Betaproteobacteria > Chromobacterium)
The steps and any description are KEGG's general ones. This genome's genes are matched to them by orthology.
Class: Metabolism > Biosynthesis of other secondary metabolites

## Reactions
* L-Methionine => S-Adenosyl-L-methionine. Orthophosphate + Diphosphate + S-Adenosyl-L-methionine <=> ATP + L-Methionine + H2O (R00177, EC 2.5.1.6). Catalysed by S-adenosylmethionine synthetase: metK (CV_0963).
* 3-Dehydroshikimate => 3,5-Dehydroshikimate. 3-Dehydroshikimate + NADP+ <=> 3,5-Dehydroshikimate + NADPH + H+ (R12885, EC 1.1.1.25). Catalysed by shikimate dehydrogenase: aroE (CV_3587).
